Organism: Sphingomonas parapaucimobilis NBRC 15100. Proteins placed by automatic annotation (unreviewed entries).

Sub-pathway: (S)-dihydroorotate from bicarbonate
Step 1 of 3: carbamoyl-phosphate synthase (glutamine-hydrolyzing) (EC 6.3.5.5); glutaminase (EC 3.5.1.2). Genes: carA (SP5_010_00440, A0A0A1W3J1)
  hydrogencarbonate + L-glutamine + 2 ATP + H2O = carbamoyl phosphate + L-glutamate + 2 ADP + phosphate + 2 H(+) [RHEA:18633]
  L-glutamine + H2O = L-glutamate + NH4(+) [RHEA:15889]
Step 1 of 3: carbamoyl-phosphate synthase (glutamine-hydrolyzing) (EC 6.3.5.5); carbamoyl-phosphate synthase (ammonia) (EC 6.3.4.16). Genes: carB (SP5_010_00420, A0A0A1W3R4)
  hydrogencarbonate + L-glutamine + 2 ATP + H2O = carbamoyl phosphate + L-glutamate + 2 ADP + phosphate + 2 H(+) [RHEA:18633]
  hydrogencarbonate + NH4(+) + 2 ATP = carbamoyl phosphate + 2 ADP + phosphate + 2 H(+) [RHEA:18029]
Step 2 of 3: aspartate carbamoyltransferase (EC 2.1.3.2). Genes: pyrB (SP5_073_00770, A0A0A1W9U3)
  carbamoyl phosphate + L-aspartate = N-carbamoyl-L-aspartate + phosphate + H(+) [RHEA:20013]

Sub-pathway: orotate from (S)-dihydroorotate (quinone route)
Step 1 of 1: dihydroorotate dehydrogenase (quinone) (EC 1.3.5.2). Genes: pyrD (SP5_072_00530, A0A0A1WAP0)
  (S)-dihydroorotate + a quinone = orotate + a quinol [RHEA:30187]

Sub-pathway: UMP from orotate
Step 1 of 2: orotate phosphoribosyltransferase (EC 2.4.2.10). Genes: pyrE (SP5_040_00130, A0A0A1W708)
  orotidine 5'-phosphate + diphosphate = orotate + 5-phospho-alpha-D-ribose 1-diphosphate [RHEA:10380]
Step 2 of 2: orotidine-5'-phosphate decarboxylase (EC 4.1.1.23). Genes: pyrF (SP5_068_00830, A0A0A1W8D7)
  orotidine 5'-phosphate + H(+) = UMP + CO2 [RHEA:11596]

Pathway: UMP biosynthesis via de novo pathway (pyrimidine metabolism) in Sphingomonas parapaucimobilis NBRC 15100.
